UDP-alpha-D-glucuronate biosynthesis in Desulfobulbus propionicus DSM 2032

Class: Nucleotide-sugar biosynthesis. Proteins placed by automatic annotation (unreviewed entries).

Sub-pathway: UDP-alpha-D-glucuronate from UDP-alpha-D-glucose
Step 1 of 1: UDP-glucose 6-dehydrogenase (EC 1.1.1.22). Genes: Despr_2195 (A0A7U4DPR2)
  UDP-alpha-D-glucose + 2 NAD(+) + H2O = UDP-alpha-D-glucuronate + 2 NADH + 3 H(+) [RHEA:23596]
